DNA replication - Poseidonibacter parvus
KEGG pathway alp03030
Organism: Poseidonibacter parvus (Prokaryotes > Bacteria > Campylobacterota > Poseidonibacter)
Derived from the reference map by orthology, which does not show that the pathway is active here.
Class: Genetic Information Processing > Replication and repair

Genes:
  LPB137_08545: DNA polymerase III subunit epsilon [K02342; EC 2.7.7.7]
  LPB137_09570: DNA polymerase III subunit epsilon [K02342; EC 2.7.7.7]
  LPB137_03285: DNA polymerase III subunit epsilon [K02342; EC 2.7.7.7]
  LPB137_03315: DNA polymerase III subunit epsilon [K02342; EC 2.7.7.7]
  LPB137_13630: DNA polymerase III subunit alpha [K02337; EC 2.7.7.7]
  LPB137_12250: DNA polymerase III subunit gamma/tau [K02343; EC 2.7.7.7]
  LPB137_07400: DNA polymerase III subunit delta' [K02341; EC 2.7.7.7]
  LPB137_12470: DNA polymerase III subunit delta [K02340; EC 2.7.7.7]
  LPB137_00010: DNA polymerase III subunit beta [K02338; EC 2.7.7.7]
  LPB137_04300: replicative DNA helicase [K02314; EC 5.6.2.3]
  LPB137_10610: DNA primase [K02316; EC 2.7.7.101]
  LPB137_12460: single-stranded DNA-binding protein [K03111]
  LPB137_05840: ribonuclease HI [K03469; EC 3.1.26.4]
  LPB137_09415: ribonuclease H [K03469; EC 3.1.26.4]
  LPB137_10690: ribonuclease HII [K03470; EC 3.1.26.4]
  LPB137_06880: DNA ligase (NAD(+)) LigA [K01972; EC 6.5.1.2]
